L-lysine degradation via saccharopine pathway in Novosphingobium umbonatum

Class: Amino-acid degradation. Proteins placed by automatic annotation (unreviewed entries).

Sub-pathway: glutaryl-CoA from L-lysine
Step 6 of 6: dihydrolipoyllysine-residue succinyltransferase (EC 2.3.1.61). Genes: odhB (EOE18_00100, A0A3S2YAZ9)
  N(6)-[(R)-dihydrolipoyl]-L-lysyl-[protein] + succinyl-CoA = N(6)-[(R)-S(8)-succinyldihydrolipoyl]-L-lysyl-[protein] + CoA [RHEA:15213]
